Lysine biosynthesis in Desulfobacter BMAN-1

Genome GCA_028768525.1 (Thermodesulfobacteriota); 11 of 12 orthologous groups present.

- MetL1, Aspartate kinase (COG0527; EC 2.7.2.4): HUN04_04615 (WDP93163.1, 456 aa), HUN04_07800 (WDP89629.1, 406 aa)
  L-aspartate + ATP = 4-phospho-L-aspartate + ADP
- Asd, Aspartate-semialdehyde dehydrogenase (COG0136; EC 1.2.1.11): HUN04_11030 (WDP90206.1, 368 aa)
  L-aspartate 4-semialdehyde + phosphate + NADP(+) = 4-phospho-L-aspartate + NADPH + H(+)
- DapA, 4-hydroxy-tetrahydrodipicolinate synthase (COG0329; EC 4.3.3.7): HUN04_21125 (WDP92085.1, 344 aa)
  L-aspartate 4-semialdehyde + pyruvate = (2S,4S)-4-hydroxy-2,3,4,5-tetrahydrodipicolinate + H2O + H(+)
- DapB, 4-hydroxy-tetrahydrodipicolinate reductase (COG0289; EC 1.17.1.8): HUN04_03225 (WDP88798.1, 279 aa)
  (1) (S)-2,3,4,5-tetrahydrodipicolinate + NAD(+) + H2O = (2S,4S)-4-hydroxy-2,3,4,5-tetrahydrodipicolinate + NADH + H(+). (2) (S)-2,3,4,5-tetrahydrodipicolinate + NADP(+) + H2O = (2S,4S)-4-hydroxy-2,3,4,5-tetrahydrodipicolinate + NADPH + H(+)
- DapD, Tetrahydrodipicolinate N-succinyltransferase (COG2171; EC 2.3.1.117): HUN04_08615 (WDP89768.1, 197 aa)
  (S)-2,3,4,5-tetrahydrodipicolinate + succinyl-CoA + H2O = (S)-2-succinylamino-6-oxoheptanedioate + CoA
- AbgB, N-acetyldiaminopimelate deacetylase (COG1473; EC 3.5.1.47): HUN04_11840 (WDP90349.1, 392 aa), HUN04_23875 (WDP92593.1, 443 aa)
  N-acetyl-(2S,6S)-2,6-diaminopimelate + H2O = (2S,6S)-2,6-diaminopimelate + acetate
- DapF, Diaminopimelate epimerase (COG0253; EC 5.1.1.7): HUN04_22050 (WDP92257.1, 283 aa)
  (2S,6S)-2,6-diaminopimelate = meso-2,6-diaminopimelate
- LysA, Diaminopimelate decarboxylase (COG0019; EC 4.1.1.20): HUN04_01770 (WDP88534.1, 411 aa), HUN04_08920 (WDP89825.1, 419 aa), HUN04_21265 (WDP92109.1, 414 aa)
  meso-2,6-diaminopimelate + H(+) = L-lysine + CO2
- ARO8, 2-aminoadipate aminotransferase (COG1167; EC 2.6.1.39): HUN04_05700 (WDP89251.1, 482 aa), HUN04_12290 (WDP90431.1, 474 aa), HUN04_15250 (WDP90976.1, 485 aa), HUN04_20260 (WDP91918.1, 504 aa), HUN04_20905 (WDP92044.1, 403 aa), HUN04_25490 (WDP92894.1, 473 aa)
  L-2-aminoadipate + 2-oxoglutarate = 2-oxoadipate + L-glutamate
- LysX, LysW-2-aminoadipate ligase (COG0189; EC 6.3.2.43): HUN04_03400 (WDP88831.1, 417 aa), HUN04_06710 (WDP89428.1, 264 aa), HUN04_10560 (WDP93246.1, 261 aa), HUN04_23985 (WDP92615.1, 300 aa), HUN04_24010 (WDP92620.1, 340 aa)
  [amino-group carrier protein]-C-terminal-L-glutamate + L-2-aminoadipate + ATP = [amino-group carrier protein]-C-terminal-N-(1,4-dicarboxybutan-1-yl)-L-glutamine + ADP + phosphate + H(+)
- Lys2b, 2-aminoadipate reductase (COG3320; EC 1.2.1.31): HUN04_16040 (WDP91124.1, 499 aa)
  (1) (S)-2-amino-6-oxohexanoate + NADP(+) + H2O = L-2-aminoadipate + NADPH + 2 H(+). (2) (S)-2-amino-6-oxohexanoate + NAD(+) + H2O = L-2-aminoadipate + NADH + 2 H(+)
Not found in this genome: Saccharopine reductase (COG1748)
